Vesicle trafficking > post-Golgi trafficking > vesicle tethering > RAB-GTPase activities > A-class RAB GTPase
Saccharum spontaneum, MapMan bin assignment (PLAZA 5.0)

Identifier: 22.3.4.1.1
Parent bin: Vesicle trafficking > post-Golgi trafficking > vesicle tethering > RAB-GTPase activities

Genes assigned to this bin (54):
Sspon.01G0004910-2D, Sspon.01G0032430-1A, Sspon.01G0032430-1P, Sspon.01G0032430-2D, Sspon.01G0047980-1B, Sspon.01G0047980-2D, Sspon.02G0002770-1A, Sspon.02G0002770-2C, Sspon.02G0002830-1A, Sspon.02G0002830-2B, Sspon.02G0009560-1A, Sspon.02G0009560-3C, Sspon.02G0009560-4D, Sspon.02G0016540-1A, Sspon.02G0016540-2C, Sspon.02G0017530-1A, Sspon.02G0017530-1P, Sspon.02G0017530-2B, Sspon.02G0017530-3C, Sspon.02G0020990-1A, Sspon.02G0020990-2B, Sspon.02G0020990-3D, Sspon.02G0032790-1B, Sspon.03G0002730-1A, Sspon.03G0002730-2C,
Sspon.03G0009350-1A, Sspon.03G0009350-1P, Sspon.03G0009350-2B, Sspon.03G0009350-2P, Sspon.03G0009350-3C, Sspon.03G0009410-1A, Sspon.06G0002420-1A, Sspon.06G0002420-2B, Sspon.06G0002420-3C, Sspon.06G0002420-4D, Sspon.06G0022810-1B, Sspon.06G0022810-1T, Sspon.06G0022810-2C, Sspon.07G0002110-1A, Sspon.07G0002110-2D, Sspon.07G0004200-1A, Sspon.07G0004200-1P, Sspon.07G0004200-1T, Sspon.07G0004200-2B, Sspon.07G0016260-1A, Sspon.07G0016260-1P, Sspon.07G0016260-2B, Sspon.07G0016260-3C, Sspon.08G0001430-2D, Sspon.08G0007650-2B,
Sspon.08G0007650-3C, Sspon.08G0007650-4D, Sspon.08G0017420-1B, Sspon.08G0017420-2C
